Organism: Dipodomys ordii. Proteins placed by automatic annotation (unreviewed entries).

Other members. Genes: Phka2 (A0A1S3G1P7), LOC105994397 (A0A1S3G4W7), Phka1 (A0A1S3GR71), LOC106000849 (A0A1S3GRT7)

Pathway: glycogen metabolism (glycan biosynthesis) in Dipodomys ordii.
